# Ascorbate and aldarate metabolism - Candidatus Steffania adelgidicola
KEGG pathway sade00053
Organism: Candidatus Steffania adelgidicola (Prokaryotes > Bacteria > other Gammaproteobacteria > Steffania)
The steps and any description are KEGG's general ones. This genome's genes are matched to them by orthology.
Only part of this genome's gene assignments is listed here.
Class: Metabolism > Carbohydrate metabolism

[UDP-GlcA/GalA biosynthesis, UDP-Glc => UDP-GlcA => UDP-GalA (module M00999, complete in this genome)]
(1) UDP-glucose => UDP-glucuronate. UDP-glucose + H2O + 2 NAD+ <=> UDP-glucuronate + 2 NADH + 2 H+ (R00286, EC 1.1.1.22). Catalysed by UDPglucose 6-dehydrogenase: tuaD (GFK82_00236).
(2) UDP-glucuronate <=> UDP-D-galacturonate (R01385, EC 5.1.3.6). Catalysed by UDP-glucuronate 4-epimerase: wbgU (GFK82_00587).

[Modules complete in this genome]
UDP-GlcA/GalA biosynthesis, UDP-Glc => UDP-GlcA => UDP-GalA (M00999)
